Organism: Acidianus hospitalis W1, genome GCF_000213215.1 (Crenarchaeota); 15 of 20 orthologous groups of one pathway present.

- PurF, Glutamine phosphoribosylpyrophosphate amidotransferase (COG0034; EC 2.4.2.14): AHOS_RS05740 (WP_013775913.1, 401 aa), AHOS_RS05745 (WP_148230294.1, 449 aa)
- PurD, Phosphoribosylamine-glycine ligase (COG0151; EC 6.3.4.13): AHOS_RS05735 (WP_013775912.1, 476 aa)
- PurT, Formate-dependent phosphoribosylglycinamide formyltransferase (COG0027; EC 2.1.2.-): AHOS_RS00265 (WP_013774864.1, 395 aa)
- PurL1, Phosphoribosylformylglycinamidine (FGAM) synthase, synthetase domain (COG0046; EC 6.3.5.3): AHOS_RS05750 (WP_013775915.1, 703 aa)
- PurL2, Phosphoribosylformylglycinamidine (FGAM) synthase, glutamine amidotransferase domain (COG0047; EC 6.3.5.3): AHOS_RS05755 (WP_048054912.1, 223 aa)
- PurS, Phosphoribosylformylglycinamidine (FGAM) synthase, PurS subunit (COG1828; EC 6.3.5.3): AHOS_RS12460 (WP_083810682.1, 82 aa)
- PurM, Phosphoribosylaminoimidazole (AIR) synthetase (COG0150; EC 6.3.3.1): AHOS_RS05730 (WP_013775911.1, 322 aa)
- PurK, Phosphoribosylaminoimidazole carboxylase (NCAIR synthetase) (COG0026; EC 6.3.4.18): AHOS_RS04685 (WP_013775705.1, 363 aa)
- PurE, Phosphoribosylcarboxyaminoimidazole (NCAIR) mutase (COG0041; EC 5.4.99.18): AHOS_RS04690 (WP_013775706.1, 158 aa)
- PurC, Phosphoribosylaminoimidazole-succinocarboxamide (SAICAR) synthase (COG0152; EC 6.3.2.6): AHOS_RS05760 (WP_013775917.1, 235 aa)
- PurB, Adenylosuccinate lyase (COG0015; EC 4.3.2.2): AHOS_RS03915 (WP_013775565.1, 456 aa)
- PurP, Phosphoribosylaminoimidazolecarboxamide-formate ligase (FAICAR synthetase) (COG1759; EC 6.3.4.23): AHOS_RS03920 (WP_013775566.1, 334 aa), AHOS_RS03925 (WP_148230354.1, 347 aa)
- PurA, Adenylosuccinate synthase (COG0104; EC 6.3.4.4): AHOS_RS03930 (WP_013775568.1, 337 aa)
- GuaA1, GMP synthase, glutamine amidotransferase domain (COG0518; EC 6.3.5.2): AHOS_RS02130 (WP_013775218.1, 207 aa), AHOS_RS10865 (WP_013776883.1, 188 aa)
- GuaA2, GMP synthase, PP-ATPase domain/subunit (COG0519; EC 6.3.5.2): AHOS_RS05525 (WP_013775871.1, 371 aa)
Not found in this genome: PurN (COG0299), PurU (COG0788), PurH (COG0138), PurO (COG3363), GuaB (COG0516)

Pathway or system: Purine biosynthesis.
